# Cationic antimicrobial peptide (CAMP) resistance - Microcystis panniformis
KEGG pathway mpk01503
Organism: Microcystis panniformis (Prokaryotes > Bacteria > Cyanobacteriota > Microcystis)
Derived from the reference map by orthology, which does not show that the pathway is active here.
Class: Human Diseases > Drug resistance: antimicrobial

Interactions and regulation (reference wiring, genes placed by orthology)
* VL20_1965 [prtC]/VL20_3451 [prtC]/VL20_3151 [prtC] inhibits LL-37.
* VL20_5602 [lpxA] activates KDO2-lipid A.

Genes
* VL20_1965: Alkaline phosphatase [K01406; EC 3.4.24.40]
* VL20_3451: Alkaline phosphatase [K01406; EC 3.4.24.40]
* VL20_3151: Alkaline phosphatase [K01406; EC 3.4.24.40]
* VL20_399: N-acetylmuramoyl-L-alanine amidase [K01448; EC 3.5.1.28]
* VL20_2321: N-acetylmuramoyl-L-alanine amidase [K01448; EC 3.5.1.28]
* VL20_4666: peptidase S1 and S6 chymotrypsin/Hap [K04771; EC 3.4.21.107]
* VL20_1197: serine protease [K04771; EC 3.4.21.107]
* VL20_5602: Acyl-[acyl-carrier-protein]-UDP-N-acetylglucosamine O-acyltransferase [K00677; EC 2.3.1.129]
